A KEGG organism pathway
Organism: Herbinix luporum (Prokaryotes > Bacteria > Clostridia > Herbinix)
Genes are placed on KEGG's reference pathway by orthology. The organism may not use every step.

Reactions
* 1-Acyl-sn-glycerol 3-phosphate => Phosphatidate. Phosphatidate + CoA <=> 1-Acyl-sn-glycerol 3-phosphate + Acyl-CoA (R02241, EC 2.3.1.51). Catalysed by 1-acyl-sn-glycerol-3-phosphate acyltransferase: SD1D_2212, SD1D_2333.
* Glycerol => sn-Glycerol 3-phosphate. ATP + Glycerol <=> ADP + sn-Glycerol 3-phosphate (R00847, EC 2.7.1.30). Catalysed by glycerol kinase: glpK1 (SD1D_0052).
* Acyl phosphate + sn-Glycerol 3-phosphate => 1-Acyl-sn-glycerol 3-phosphate. Acyl phosphate + sn-Glycerol 3-phosphate <=> 1-Acyl-sn-glycerol 3-phosphate + Orthophosphate (R12241, EC 2.3.1.275). Catalysed by acyl phosphate:glycerol-3-phosphate acyltransferase: SD1D_1130.
* 1,2-Diacyl-sn-glycerol => Phosphatidate. ATP + 1,2-Diacyl-sn-glycerol <=> ADP + Phosphatidate (R02240, EC 2.7.1.107). Catalysed by diacylglycerol kinase (ATP): SD1D_0562.
* Diglucosyldiacylglycerol => Glycerophosphoglycoglycerolipid. Phosphatidylglycerol + Diglucosyldiacylglycerol <=> 1,2-Diacyl-sn-glycerol + Glycerophosphoglycoglycerolipid (R05081, EC 2.7.8.20). Catalysed by lipoteichoic acid synthase: SD1D_0566, SD1D_2114.
* Digalactosyl-diacylglycerol => 1,2-Diacyl-3-beta-D-galactosyl-sn-glycerol. Digalactosyl-diacylglycerol + H2O <=> 1,2-Diacyl-3-beta-D-galactosyl-sn-glycerol + D-Galactose (R04470, EC 3.2.1.22). Catalysed by alpha-galactosidase: melA (SD1D_0702).
* alpha-Kojibiosyldiacylglycerol => Glycerophosphoglycoglycerolipid. Phosphatidylglycerol + alpha-Kojibiosyldiacylglycerol <=> 1,2-Diacyl-sn-glycerol + Glycerophosphoglycoglycerolipid (R10849, EC 2.7.8.20). Catalysed by lipoteichoic acid synthase: SD1D_0566, SD1D_2114.
* D-Glyceraldehyde <=> D-Glycerate. D-Glyceraldehyde + NAD+ + H2O <=> D-Glycerate + NADH + H+ (R01752, EC 1.2.1.3). Catalysed by aldehyde dehydrogenase (NAD+): ywdH (SD1D_0518).
* D-Glycerate => 2-Phospho-D-glycerate. D-Glycerate + ATP <=> 2-Phospho-D-glycerate + ADP (R08572, EC 2.7.1.165). Catalysed by glycerate 2-kinase: SD1D_2289.
* Acyl-[acyl-carrier protein] => Acyl phosphate. Acyl-[acyl-carrier protein] + Orthophosphate <=> Acyl phosphate + Acyl-carrier protein (R12240, EC 2.3.1.274). Catalysed by phosphate acyltransferase: plsX (SD1D_1102).

The pathway described above: Glycerolipid metabolism - Herbinix luporum
KEGG pathway hsd00561
Class: Metabolism > Lipid metabolism
